A KEGG organism pathway
Organism: Cellulomonas dongxiuzhuiae (Prokaryotes > Bacteria > Actinomycetota > Cellulomonas)
The steps and any description are KEGG's general ones. This genome's genes are matched to them by orthology.
Only part of this genome's gene assignments is listed here.

Reaction sequence 1
1. D-Fructose 6-phosphate + D-Glyceraldehyde 3-phosphate <=> D-Erythrose 4-phosphate + D-Xylulose 5-phosphate (R01067, EC 2.2.1.1). Catalysed by transketolase: KKR89_09700.
2. D-Erythrose 4-phosphate + D-Fructose 6-phosphate <=> Sedoheptulose 7-phosphate + D-Glyceraldehyde 3-phosphate. Sedoheptulose 7-phosphate + D-Glyceraldehyde 3-phosphate <=> D-Erythrose 4-phosphate + D-Fructose 6-phosphate (R08575, EC 2.2.1.2). Catalysed by transaldolase: tal (KKR89_09705).
3. Sedoheptulose 7-phosphate + D-Glyceraldehyde 3-phosphate <=> D-Ribose 5-phosphate + D-Xylulose 5-phosphate (R01641, EC 2.2.1.1). Catalysed by transketolase: KKR89_09700.
4. D-Xylulose 5-phosphate <=> D-Ribulose 5-phosphate. D-Ribulose 5-phosphate <=> D-Xylulose 5-phosphate (R01529, EC 5.1.3.1). Catalysed by ribulose-phosphate 3-epimerase: rpe (KKR89_09190).
5. D-Ribulose 5-phosphate <=> D-Ribose 5-phosphate. D-Ribose 5-phosphate <=> D-Ribulose 5-phosphate (R01056, EC 5.3.1.6). Catalysed by ribose 5-phosphate isomerase B: KKR89_00880, KKR89_06720.

Reaction sequence 2 (genes listed for only part of it)
1. beta-D-Glucose 6-phosphate => D-Glucono-1,5-lactone 6-phosphate. beta-D-Glucose 6-phosphate + NADP+ <=> D-Glucono-1,5-lactone 6-phosphate + NADPH + H+ (R02736, EC 1.1.1.363, 1.1.1.49). Catalysed by glucose-6-phosphate 1-dehydrogenase: KKR89_00330, KKR89_09710. Alternatively: beta-D-Glucose 6-phosphate + NAD+ <=> D-Glucono-1,5-lactone 6-phosphate + NADH + H+ (R10907, EC 1.1.1.363). Catalysed by glucose-6-phosphate 1-dehydrogenase: KKR89_00330, KKR89_09710.
2. D-Glucono-1,5-lactone 6-phosphate => 6-Phospho-D-gluconate. Reaction R02035.
3. 6-Phospho-D-gluconate => D-Ribulose 5-phosphate. 6-Phospho-D-gluconate + NADP+ <=> D-Ribulose 5-phosphate + CO2 + NADPH + H+ (R01528, EC 1.1.1.44). Catalysed by 6-phosphogluconate dehydrogenase: gnd (KKR89_00015), gndA (KKR89_08455). Alternatively: 6-Phospho-D-gluconate + NAD+ <=> D-Ribulose 5-phosphate + CO2 + NADH + H+ (R10221, EC 1.1.1.343). Catalysed by 6-phosphogluconate dehydrogenase: gnd, gndA.
4. D-Ribulose 5-phosphate <=> D-Xylulose 5-phosphate. Reaction R01529 (rpe), as in step 4 of reaction sequence 1.
5. From the product of step 3: D-Ribulose 5-phosphate <=> D-Ribose 5-phosphate. Reaction R01056 (KKR89_00880, KKR89_06720), as in step 5 of reaction sequence 1.
6. D-Ribose 5-phosphate + D-Xylulose 5-phosphate <=> Sedoheptulose 7-phosphate + D-Glyceraldehyde 3-phosphate. Reaction R01641 (KKR89_09700), as in step 3 of reaction sequence 1.
7. Sedoheptulose 7-phosphate + D-Glyceraldehyde 3-phosphate <=> D-Erythrose 4-phosphate + D-Fructose 6-phosphate. Reaction R08575 (tal), as in step 2 of reaction sequence 1.
8. D-Erythrose 4-phosphate + D-Xylulose 5-phosphate <=> D-Fructose 6-phosphate + D-Glyceraldehyde 3-phosphate. Reaction R01067 (KKR89_09700), as in step 1 of reaction sequence 1.
9. D-Fructose 6-phosphate <=> alpha-D-Glucose 6-phosphate. alpha-D-Glucose 6-phosphate <=> D-Fructose 6-phosphate (R13199, EC 5.3.1.9). Catalysed by glucose-6-phosphate isomerase: pgi (KKR89_06365).
10. alpha-D-Glucose 6-phosphate <=> beta-D-Glucose 6-phosphate (R02739, EC 5.3.1.9). Catalysed by glucose-6-phosphate isomerase: pgi.

Reaction sequence 3 (genes listed for only part of it)
1. D-Ribulose 5-phosphate + Formaldehyde <=> D-arabino-Hex-3-ulose 6-phosphate. Reaction R05338.
2. D-arabino-Hex-3-ulose 6-phosphate <=> D-Fructose 6-phosphate. Reaction R05339.
3. D-Fructose 6-phosphate => D-Fructose 1,6-bisphosphate. ATP + D-Fructose 6-phosphate <=> ADP + D-Fructose 1,6-bisphosphate (R00756, EC 2.7.1.11). Catalysed by ATP-dependent phosphofructokinase / diphosphate-dependent phosphofructokinase: KKR89_09830, KKR89_17255.
4. D-Fructose 1,6-bisphosphate <=> D-Glyceraldehyde 3-phosphate. D-Fructose 1,6-bisphosphate <=> Glycerone phosphate + D-Glyceraldehyde 3-phosphate (R01068, EC 4.1.2.13). Catalysed by fructose-bisphosphate aldolase, class II: fbaA (KKR89_14785).

Further reactions
- 2-Dehydro-3-deoxy-6-phospho-D-gluconate <=> D-Glyceraldehyde 3-phosphate + Pyruvate (R05605, EC 4.1.2.14). Catalysed by 2-dehydro-3-deoxyphosphogluconate aldolase / (4S)-4-hydroxy-2-oxoglutarate aldolase: eda (KKR89_08190).
- D-Ribose 5-phosphate <=> 5-Phospho-alpha-D-ribose 1-diphosphate. ATP + D-Ribose 5-phosphate <=> AMP + 5-Phospho-alpha-D-ribose 1-diphosphate (R01049, EC 2.7.6.1). Catalysed by ribose-phosphate pyrophosphokinase: KKR89_04335.
- 2-Dehydro-3-deoxy-D-gluconate => 2-Dehydro-3-deoxy-6-phospho-D-gluconate. ATP + 2-Dehydro-3-deoxy-D-gluconate <=> ADP + 2-Dehydro-3-deoxy-6-phospho-D-gluconate (R01541, EC 2.7.1.45). Catalysed by 2-dehydro-3-deoxygluconokinase: KKR89_08185.
- D-Xylulose 5-phosphate => D-Glyceraldehyde 3-phosphate. D-Xylulose 5-phosphate + Orthophosphate <=> Acetyl phosphate + D-Glyceraldehyde 3-phosphate + H2O (R01621, EC 4.1.2.9). Catalysed by xylulose-5-phosphate/fructose-6-phosphate phosphoketolase: KKR89_12780.
- D-Fructose 6-phosphate <=> D-Fructose 1,6-bisphosphate. Diphosphate + D-Fructose 6-phosphate <=> Orthophosphate + D-Fructose 1,6-bisphosphate (R00764, EC 2.7.1.90). Catalysed by diphosphate-dependent phosphofructokinase: KKR89_10465; ATP-dependent phosphofructokinase / diphosphate-dependent phosphofructokinase: KKR89_09830, KKR89_17255.
- alpha-D-Glucose 6-phosphate <=> beta-D-Fructose 6-phosphate (R02740, EC 5.3.1.9). Catalysed by glucose-6-phosphate isomerase: pgi.
- D-Gluconic acid => 6-Phospho-D-gluconate. ATP + D-Gluconic acid <=> ADP + 6-Phospho-D-gluconate (R01737, EC 2.7.1.12). Catalysed by gluconokinase: KKR89_03915, KKR89_16080.
- alpha-D-Ribose 1-phosphate <=> D-Ribose 5-phosphate (R01057, EC 5.4.2.2). Catalysed by phosphoglucomutase: pgm (KKR89_16050).
- 2-Deoxy-D-ribose 5-phosphate <=> D-Glyceraldehyde 3-phosphate. 2-Deoxy-D-ribose 5-phosphate <=> D-Glyceraldehyde 3-phosphate + Acetaldehyde (R01066, EC 4.1.2.4). Catalysed by deoxyribose-phosphate aldolase: KKR89_05015.

Name of this pathway: Pentose phosphate pathway - Cellulomonas dongxiuzhuiae
KEGG pathway cdon00030
Class: Metabolism > Carbohydrate metabolism

The pentose phosphate pathway is a process of glucose turnover that produces NADPH as reducing equivalents and pentoses as essential parts of nucleotides. There are two different phases in the pathway. One is irreversible oxidative phase in which glucose-6P is converted to ribulose-5P by oxidative decarboxylation, and NADPH is generated. The other is reversible non-oxidative phase in which phosphorylated sugars are interconverted to generate xylulose-5P, ribulose-5P, and ribose-5P. Phosphoribosyl pyrophosphate (PRPP) formed from ribose-5P is an activated compound used in the biosynthesis of histidine and purine/pyrimidine nucleotides. This pathway map also shows the Entner-Doudoroff pathway where 6-P-gluconate is dehydrated and then cleaved into pyruvate and glyceraldehyde-3P.

Modules complete in this genome
- Glucuronate degradation, glucuronate => pyruvate + glyceraldehyde-3P (M00061)
- PRPP biosynthesis, ribose-5P => PRPP (M00005)
- Pentose phosphate pathway, non-oxidative phase, fructose-6P => ribose-5P (M00007)
